One subsystem of AGORA2 Erwinia psidii IBSBF 435, a genome-scale metabolic model of Erwinia psidii IBSBF 435, version 2.01: 19 reactions and 21 genes.

reaction | equation | compartment | EC | gene rule | PMID
aspartate kinase, irreversible | L-aspartate + ATP => 4-Phospho-L-aspartate + ADP | cytosol | - | Erwinia_psidii_IBSBF_435__.RAST.CDS.2425 or Erwinia_psidii_IBSBF_435__.RAST.CDS.1187 or Erwinia_psidii_IBSBF_435__.RAST.CDS.2594 | -
aspartate-semialdehyde dehydrogenase | L-Aspartate 4-semialdehyde + NADP+ + phosphate <=> 4-Phospho-L-aspartate + H+ + NADPH | cytosol | 1.2.1.11 | Erwinia_psidii_IBSBF_435__.RAST.CDS.4832 | -
choline dehydrogenase | Choline + NAD+ => betaine aldehyde + H+ + NADH | cytosol | 1.1.1.-, 1.1.1.1 | Erwinia_psidii_IBSBF_435__.RAST.CDS.2829 | -
betaine-aldehyde dehydrogenase | betaine aldehyde + H2O + NAD+ => glycine betaine + 2 H+ + NADH | cytosol | 1.2.1.8 | Erwinia_psidii_IBSBF_435__.RAST.CDS.2830 | -
betaine-aldehyde dehydrogenase | betaine aldehyde + H2O + NADP+ => glycine betaine + 2 H+ + NADPH | cytosol | 1.2.1.8 | Erwinia_psidii_IBSBF_435__.RAST.CDS.2830 | -
homoserine dehydrogenase (NADH) | L-homoserine + NAD+ <=> L-Aspartate 4-semialdehyde + H+ + NADH | cytosol | 1.1.1.3 | Erwinia_psidii_IBSBF_435__.RAST.CDS.1187 or Erwinia_psidii_IBSBF_435__.RAST.CDS.2425 | -
homoserine dehydrogenase (NADPH) | L-homoserine + NADP+ <=> L-Aspartate 4-semialdehyde + H+ + NADPH | cytosol | 1.1.1.3 | Erwinia_psidii_IBSBF_435__.RAST.CDS.1187 or Erwinia_psidii_IBSBF_435__.RAST.CDS.2425 | -
homoserine kinase | ATP + L-homoserine => ADP + H+ + O-phosphonato-L-homoserine(2-) | cytosol | 2.7.1.39 | Erwinia_psidii_IBSBF_435__.RAST.CDS.2424 | -
Threonine Synthase | H2O + O-phosphonato-L-homoserine(2-) => phosphate + L-threonine | cytosol | 4.2.3.1 | Erwinia_psidii_IBSBF_435__.RAST.CDS.2423 | -
Threonine aldolase | L-threonine => Acetaldehyde + Glycine | cytosol | - | Erwinia_psidii_IBSBF_435__.RAST.CDS.4296 | -
glycine-cleavage complex | Glycine + H+ + Lipoylprotein => S-Aminomethyldihydrolipoylprotein + CO2 | cytosol | 1.4.4.2 | Erwinia_psidii_IBSBF_435__.RAST.CDS.1527 | -
glycine cleavage complex | S-Aminomethyldihydrolipoylprotein + 5,6,7,8-Tetrahydrofolate => Dihydrolipolprotein + 5,10-Methylenetetrahydrofolate + Ammonium | cytosol | 2.1.2.10 | Erwinia_psidii_IBSBF_435__.RAST.CDS.1528 and Erwinia_psidii_IBSBF_435__.RAST.CDS.1529 | -
glycine-cleavage complex | Dihydrolipolprotein + NAD+ => H+ + Lipoylprotein + NADH | cytosol | 1.8.1.4 | Erwinia_psidii_IBSBF_435__.RAST.CDS.2326 or (Erwinia_psidii_IBSBF_435__.RAST.CDS.1527 and Erwinia_psidii_IBSBF_435__.RAST.CDS.1528) or unknown genes and Erwinia_psidii_IBSBF_435__.RAST.CDS.1528) | -
L-Threonine Deaminase | L-threonine => 2-Oxobutanoate + Ammonium | cytosol | 4.3.1.19 | Erwinia_psidii_IBSBF_435__.RAST.CDS.1756 | -
3-Phospho-D-glycerateNAD+ 2-oxidoreductase | 3-Phospho-D-glycerate + NAD+ <=> 3-phosphonatooxypyruvate(3-) + H+ + NADH | cytosol | 1.1.1.95 | Erwinia_psidii_IBSBF_435__.RAST.CDS.1537 or Erwinia_psidii_IBSBF_435__.RAST.CDS.688 | -
Phosphoserine Transaminase | 3-phosphonatooxypyruvate(3-) + L-glutamate => 2-Oxoglutarate + O-Phospho-L-serine | cytosol | 2.6.1.52 | Erwinia_psidii_IBSBF_435__.RAST.CDS.4267 | -
Phosphoserine Phosphatase (L-Serine) | H2O + O-Phospho-L-serine => phosphate + L-serine | cytosol | 3.1.3.3 | Erwinia_psidii_IBSBF_435__.RAST.CDS.2447 or Erwinia_psidii_IBSBF_435__.RAST.CDS.4329 | -
glycine hydroxymethyltransferase | L-serine + 5,6,7,8-Tetrahydrofolate => Glycine + H2O + 5,10-Methylenetetrahydrofolate | cytosol | - | Erwinia_psidii_IBSBF_435__.RAST.CDS.525 | -
serine-pyruvate aminotransferase | Pyruvate + L-serine <=> L-alanine + 3-hydroxypyruvate | cytosol | 2.6.1.51 | Erwinia_psidii_IBSBF_435__.RAST.CDS.1874 and Erwinia_psidii_IBSBF_435__.RAST.CDS.1874 | -

Subsystem: Glycine, serine, alanine, and threonine metabolism